Organism: Roseofilum reptotaenium AO1-A. Proteins placed by automatic annotation (unreviewed entries).

Other members. Genes: BI308_12915 (A0A1L9QQX7)

Pathway: UDP-alpha-D-xylose biosynthesis (nucleotide-sugar biosynthesis) in Roseofilum reptotaenium AO1-A.
